Folate metabolism in Mus pahari
Subsystem of 10093 (GEMsforTrophicLevels), a genome-scale metabolic model of Mus pahari. It holds 63 reactions and 19 genes.

reaction | equation | compartment | EC | gene rule | PMID
HMR_3925 | dihydrobiopterin + H+ + NADH ⇌ NAD+ + tetrahydrobiopterin | cytosol | 1.5.1.34 | Qdpr | 7317032
HMR_4654 | folate + NADH ⇌ dihydrofolate + NAD+ | cytosol | 1.5.1.3 | Dhfr | 15153070, 1631094, 6882460
HMR_4332 | dihydrofolate + H+ + NADH ⇌ NAD+ + THF | cytosol | 1.5.1.3 | Dhfr | 15153070, 1631094, 6882460
HMR_3972 | formaldehyde + THF → 5,10-methylene-THF + H2O | cytosol | - | - | -
HMR_4442 | 5,10-methenyl-THF + NADPH ⇌ 5,10-methylene-THF + NADP+ | cytosol | 1.5.1.5 | Mthfd1 | 12937168, 14597174, 15033905, 16171773, 23838, 3053686, 8218174
HMR_4446 | 5,10-methylene-THF + 2 H+ + NADPH → 5-methyl-THF + NADP+ | cytosol | 1.5.1.20 | Mthfr | 7920641
HMR_4448 | 5,10-methylene-THF + 2 H+ + NADH → 5-methyl-THF + NAD+ | cytosol | 1.5.1.20 | Mthfr | 1119805, 2383427
HMR_8144 | 5,10-methenyl-THF + NADH ⇌ 5,10-methylene-THF + NAD+ | cytosol | 1.5.1.5 | Mthfd1 | -
HMR_4333 | dihydrofolate + H+ + NADPH ⇌ NADP+ + THF | cytosol | 1.5.1.3 | Dhfr | 15153070, 16171773, 1631094, 6882460, 962851
HMR_4338 | ATP + formate + THF → 10-formyl-THF + ADP + Pi | cytosol | 3.5.4.9, 6.3.4.3 | Mthfd1 | 12024029, 16171773, 3053686
HMR_4336 | 10-formyl-THF + H2O + NADP+ → CO2 + H+ + NADPH + THF | cytosol | 1.5.1.6 | Aldh1l1 or Aldh1l2 | 10204077, 12065246, 2733692, 3196754
HMR_8108 | 4 ATP + 4 glutamate + THF → 4 ADP + 4 H+ + pentaglutamyl-folate(THF) + 4 Pi | cytosol | 6.3.2.17 | Fpgs | -
HMR_8109 | ATP + glutamate + pentaglutamyl-folate(THF) → ADP + H+ + hexaglutamyl-folate(THF) + Pi | cytosol | 6.3.2.17 | Fpgs | -
HMR_8110 | ATP + glutamate + hexaglutamyl-folate(THF) → ADP + H+ + heptaglutamyl-folate(THF) + Pi | cytosol | 6.3.2.17 | Fpgs | -
HMR_4503 | 10-formyl-THF + H+ ⇌ 5,10-methenyl-THF + H2O | cytosol | 3.5.4.9 | Mthfd1 | 12937168, 16171773, 3053686
HMR_3929 | 5,10-methenyl-THF + NH3 ⇌ 5-formiminotetrahydrofolate + H+ | cytosol | 4.3.1.4 | Ftcd | 10673422, 10773664, 14697341, 15272307, 7050870
HMR_7908 | 10-formyl-THF + 4 ATP + 4 glutamate → 10-formyl-THF-glu(5) + 4 ADP + 4 H+ + 4 Pi | cytosol | 6.3.2.17 | Fpgs | -
HMR_7910 | 10-formyl-THF-glu(5) + ATP + glutamate → 10-formyl-THF-glu(6) + ADP + H+ + Pi | cytosol | 6.3.2.17 | Fpgs | -
HMR_7912 | 10-formyl-THF-glu(6) + ATP + glutamate → 10-formyl-THF-glu(7) + ADP + H+ + Pi | cytosol | 6.3.2.17 | Fpgs | -
HMR_4655 | folate + NADPH ⇌ dihydrofolate + NADP+ | cytosol | 1.5.1.3 | Dhfr | 15153070, 16171773, 1631094, 4396284, 6882460, 962851
HMR_8105 | 4 ATP + dihydrofolate + 4 glutamate → 4 ADP + 4 H+ + pentaglutamyl-folate(DHF) + 4 Pi | cytosol | 6.3.2.17 | Fpgs | -
HMR_8106 | ATP + glutamate + pentaglutamyl-folate(DHF) → ADP + H+ + hexaglutamyl-folate(DHF) + Pi | cytosol | 6.3.2.17 | Fpgs | -
HMR_8107 | ATP + glutamate + hexaglutamyl-folate(DHF) → ADP + H+ + heptaglutamyl-folate(DHF) + Pi | cytosol | 6.3.2.17 | Fpgs | -
HMR_4656 | folate + NADPH → dihydrofolate + NADP+ | mitochondria | 1.5.1.3 | Dhfr | 15153070, 16171773, 1631094, 4396284, 6882460, 962851
HMR_4335 | dihydrofolate + H+ + NADPH ⇌ NADP+ + THF | mitochondria | 1.5.1.3 | Dhfr | 15153070, 16171773, 1631094, 6882460, 962851
HMR_3923 | glycine + NAD+ + THF → 5,10-methylene-THF + CO2 + H+ + NADH + NH3 | mitochondria | 1.8.1.4, 2.1.2.10 | Gldc and Amt and Gcsh and Dld | 7916605
HMR_4440 | 5,10-methenyl-THF + NADH ⇌ 5,10-methylene-THF + NAD+ | mitochondria | 1.5.1.15 | Mthfd2l or Mthfd2 | 12024029, 1392622, 16171773, 3258307, 8218174
HMR_4444 | 5,10-methenyl-THF + NADPH ⇌ 5,10-methylene-THF + NADP+ | mitochondria | 1.5.1.5 | Mthfd2 or Mthfd1l or Mthfd1 | 12937168, 14597174, 15033905, 16171773, 23838, 3053686, 8218174
HMR_4340 | ATP + formate + THF → 10-formyl-THF + ADP + Pi | mitochondria | 3.5.4.9, 6.3.4.3 | Mthfd2l or Mthfd2 or Mthfd1l | 12024029, 16171773, 3053686
HMR_4505 | 10-formyl-THF + H+ ⇌ 5,10-methenyl-THF + H2O | mitochondria | 3.5.4.9 | Mthfd2l or Mthfd2 or Mthfd1l | 12937168, 16171773, 3053686
HMR_4665 | 5,10-methenyl-THF + H2O → 5-formyl-THF + H+ | mitochondria | 2.1.2.10 | Gldc and Amt and Gcsh and Dld | 7916605
HMR_7909 | 10-formyl-THF + 4 ATP + 4 glutamate → 10-formyl-THF-glu(5) + 4 ADP + 4 H+ + 4 Pi | mitochondria | 6.3.2.17 | Fpgs | -
HMR_7911 | 10-formyl-THF-glu(5) + ATP + glutamate → 10-formyl-THF-glu(6) + ADP + H+ + Pi | mitochondria | 6.3.2.17 | Fpgs | -
HMR_7913 | 10-formyl-THF-glu(6) + ATP + glutamate → 10-formyl-THF-glu(7) + ADP + H+ + Pi | mitochondria | 6.3.2.17 | Fpgs | -
HMR_8115 | 4 ATP + 4 glutamate + THF → 4 ADP + 4 H+ + pentaglutamyl-folate(THF) + 4 Pi | mitochondria | 6.3.2.17 | Fpgs | -
HMR_8116 | ATP + glutamate + pentaglutamyl-folate(THF) → ADP + H+ + hexaglutamyl-folate(THF) + Pi | mitochondria | 6.3.2.17 | Fpgs | -
HMR_8117 | ATP + glutamate + hexaglutamyl-folate(THF) → ADP + H+ + heptaglutamyl-folate(THF) + Pi | mitochondria | 6.3.2.17 | Fpgs | -
HMR_8112 | 4 ATP + dihydrofolate + 4 glutamate → 4 ADP + 4 H+ + pentaglutamyl-folate(DHF) + 4 Pi | mitochondria | 6.3.2.17 | Fpgs | -
HMR_8113 | ATP + glutamate + pentaglutamyl-folate(DHF) → ADP + H+ + hexaglutamyl-folate(DHF) + Pi | mitochondria | 6.3.2.17 | Fpgs | -
HMR_8114 | ATP + glutamate + hexaglutamyl-folate(DHF) → ADP + H+ + heptaglutamyl-folate(DHF) + Pi | mitochondria | 6.3.2.17 | Fpgs | -
HMR_9726: 5-Formyltetrahydrofolate:L-Glutamate N-Formiminotransferase | 5-formyl-THF + glutamate → H+ + THF + N-formyl-L-glutamate | cytosol | 2.1.2.5 | Ftcd | -
HMR_7145 | GTP + H2O → cPMP + PPi | cytosol | 4.1.99.18 | Mocs1 | -
HMR_7146 | cPMP + 7 H+ + 8 NADPH + 2 PAPS → 8 H2O + molybdopterin + 8 NADP+ + 2 PAP | cytosol | - | Mocs2 | -
HMR_7147 | ATP + H+ + molybdopterin → adenylated molybdopterin + PPi | cytosol | 2.7.7.75 | Gphn | -
HMR_7922 | 10-formyl-THF-glu(7) + H2O → 10-formyl-THF-glu(6) + glutamate | extracellular | 3.4.19.9 | Ggh | -
HMR_7921 | 10-formyl-THF-glu(6) + H2O → 10-formyl-THF-glu(5) + glutamate | extracellular | 3.4.19.9 | Ggh | -
HMR_7920 | 10-formyl-THF-glu(5) + 4 H2O → 10-formyl-THF + 4 glutamate | extracellular | 3.4.19.9 | Ggh | -
HMR_7925 | 10-formyl-THF-glu(7) + H2O → 10-formyl-THF-glu(6) + glutamate | lysosome | 3.4.19.9 | Ggh | -
HMR_7919 | 10-formyl-THF-glu(6) + H2O → 10-formyl-THF-glu(5) + glutamate | lysosome | 3.4.19.9 | Ggh | -
HMR_7916 | 10-formyl-THF-glu(5) + 4 H2O → 10-formyl-THF + 4 glutamate | lysosome | 3.4.19.9 | Ggh | -
HMR_8139 | H2O + heptaglutamyl-folate(DHF) → glutamate + hexaglutamyl-folate(DHF) | extracellular | 3.4.19.9 | Ggh | -
HMR_8135 | H2O + hexaglutamyl-folate(DHF) → glutamate + pentaglutamyl-folate(DHF) | extracellular | 3.4.19.9 | Ggh | -
HMR_8129 | 4 H2O + pentaglutamyl-folate(DHF) → dihydrofolate + 4 glutamate | extracellular | 3.4.19.9 | Ggh | -
HMR_8140 | H2O + heptaglutamyl-folate(DHF) → glutamate + hexaglutamyl-folate(DHF) | lysosome | 3.4.19.9 | Ggh | -
HMR_8136 | H2O + hexaglutamyl-folate(DHF) → glutamate + pentaglutamyl-folate(DHF) | lysosome | 3.4.19.9 | Ggh | -
HMR_8130 | 4 H2O + pentaglutamyl-folate(DHF) → dihydrofolate + 4 glutamate | lysosome | 3.4.19.9 | Ggh | -
HMR_8141 | H2O + heptaglutamyl-folate(THF) → glutamate + hexaglutamyl-folate(THF) | extracellular | 3.4.19.9 | Ggh | -
HMR_8137 | H2O + hexaglutamyl-folate(THF) → glutamate + pentaglutamyl-folate(THF) | extracellular | 3.4.19.9 | Ggh | -
HMR_8132 | 4 H2O + pentaglutamyl-folate(THF) → 4 glutamate + THF | extracellular | 3.4.19.9 | Ggh | -
HMR_8142 | H2O + heptaglutamyl-folate(THF) → glutamate + hexaglutamyl-folate(THF) | lysosome | 3.4.19.9 | Ggh | -
HMR_8138 | H2O + hexaglutamyl-folate(THF) → glutamate + pentaglutamyl-folate(THF) | lysosome | 3.4.19.9 | Ggh | -
HMR_8133 | 4 H2O + pentaglutamyl-folate(THF) → 4 glutamate + THF | lysosome | 3.4.19.9 | Ggh | -
HMR_8758 | formate + NAD+ → CO2 + NADH | cytosol | 1.5.1.6 | Aldh1l1 or Aldh1l2 | -

Genes: Gldc, Amt, Gcsh, Dld, Qdpr, Ftcd, Dhfr, Aldh1l1, Aldh1l2, Mthfd1, Mthfd2l, Mthfd2, Mthfd1l, Mthfr, Mocs1, Mocs2, Gphn, Fpgs, Ggh